Organism: Halomonas halmophila. Proteins placed by automatic annotation (unreviewed entries).

Sub-pathway: sulfite from sulfate
Step 1 of 3: sulfate adenylyltransferase (EC 2.7.7.4). Genes: cysD (HHA01_24240, A0A4Y4F1V2)
  sulfate + ATP + H(+) = adenosine 5'-phosphosulfate + diphosphate [RHEA:18133]
Step 1 of 3: sulfate adenylyltransferase (EC 2.7.7.4); adenylyl-sulfate kinase (EC 2.7.1.25). Genes: cysC (HHA01_24220, A0A4Y4F3Z4)
  sulfate + ATP + H(+) = adenosine 5'-phosphosulfate + diphosphate [RHEA:18133]
  adenosine 5'-phosphosulfate + ATP = 3'-phosphoadenylyl sulfate + ADP + H(+) [RHEA:24152]

Pathway: hydrogen sulfide biosynthesis (sulfur metabolism) in Halomonas halmophila.
